# Acarbose and validamycin biosynthesis - Actinomyces slackii
KEGG pathway asla00525
Organism: Actinomyces slackii (Prokaryotes > Bacteria > Actinomycetota > Actinomyces)
Derived from the reference map by orthology, which does not show that the pathway is active here.
Class: Metabolism > Biosynthesis of other secondary metabolites

[Reactions]
D-Glucose 1-phosphate => dTDP-glucose. dTTP + D-Glucose 1-phosphate <=> Diphosphate + dTDP-glucose (R02328, EC 2.7.7.24). Catalysed by glucose-1-phosphate thymidylyltransferase: rmlA (NCTC11923_02529).
dTDP-glucose => dTDP-4-oxo-6-deoxy-D-glucose. dTDP-glucose <=> dTDP-4-oxo-6-deoxy-D-glucose + H2O (R06513, EC 4.2.1.46). Catalysed by dTDP-glucose 4,6-dehydratase: rmlB (NCTC11923_02551).
